Cholesterol metabolism in Salarias fasciatus

Class: Steroid metabolism. Proteins placed by automatic annotation (unreviewed entries).

Member: galactosylceramidase (EC 3.2.1.46); glucosylceramidase (EC 3.2.1.45). Genes: gba1 (A0A672FQU7)
  cholesteryl 3-beta-D-glucoside + H2O = cholesterol + D-glucose [RHEA:11956]
  a beta-D-galactosyl-(1<->1')-N-acylsphing-4-enine + H2O = D-galactose + an N-acylsphing-4-enine [RHEA:14297]
  a beta-D-glucosyl-(1<->1')-N-acylsphing-4-enine + cholesterol = cholesteryl 3-beta-D-glucoside + an N-acylsphing-4-enine [RHEA:58264]
  a beta-D-glucosyl-(1<->1')-N-acylsphing-4-enine + H2O = an N-acylsphing-4-enine + D-glucose [RHEA:13269]
  a beta-D-galactosyl-(1<->1')-N-acylsphing-4-enine + cholesterol = cholesteryl 3-beta-D-galactoside + an N-acylsphing-4-enine [RHEA:70235]
  beta-D-glucosyl-N-(9Z-octadecenoyl)-sphing-4E-enine + cholesterol = N-(9Z-octadecenoyl)-sphing-4-enine + cholesteryl 3-beta-D-glucoside [RHEA:58324]
  1-(beta-D-galactosyl)-N-dodecanoylsphing-4-enine + cholesterol = cholesteryl 3-beta-D-galactoside + N-dodecanoylsphing-4-enine [RHEA:70255]
  beta-D-glucosyl-N-dodecanoylsphing-4-enine + cholesterol = N-dodecanoylsphing-4-enine + cholesteryl 3-beta-D-glucoside [RHEA:70307]
  beta-D-glucosyl-N-octanoylsphing-4E-enine + cholesterol = N-octanoylsphing-4-enine + cholesteryl 3-beta-D-glucoside [RHEA:70303]
  beta-D-glucosyl-(1<->1')-N-(15Z-tetracosenoyl)-sphing-4-enine + cholesterol = N-(15Z-tetracosenoyl)-sphing-4-enine + cholesteryl 3-beta-D-glucoside [RHEA:70315]
  a beta-D-xylosyl-(1<->1')-N-acylsphing-4-enine + cholesterol = cholesteryl 3-beta-D-xyloside + an N-acylsphing-4-enine [RHEA:70239]
  beta-D-glucosyl-(1<->1)-N-octadecanoylsphing-4-enine + cholesterol = cholesteryl 3-beta-D-glucoside + N-octadecanoylsphing-4-enine [RHEA:70311]
  beta-D-xylosyl-(1<->1')-N-(9Z-octadecenoyl)-sphing-4-enine + cholesterol = cholesteryl 3-beta-D-xyloside + N-(9Z-octadecenoyl)-sphing-4-enine [RHEA:70251]
Member: glucosylceramidase (EC 3.2.1.45); galactosylceramidase (EC 3.2.1.46). Genes: gba1 (A0A672FQW7)
  a beta-D-glucosyl-(1<->1')-N-acylsphing-4-enine + H2O = an N-acylsphing-4-enine + D-glucose [RHEA:13269]
  cholesteryl 3-beta-D-glucoside + H2O = cholesterol + D-glucose [RHEA:11956]
  a beta-D-galactosyl-(1<->1')-N-acylsphing-4-enine + H2O = D-galactose + an N-acylsphing-4-enine [RHEA:14297]
  1-(beta-D-galactosyl)-N-dodecanoylsphing-4-enine + cholesterol = cholesteryl 3-beta-D-galactoside + N-dodecanoylsphing-4-enine [RHEA:70255]
  beta-D-glucosyl-N-(9Z-octadecenoyl)-sphing-4E-enine + cholesterol = N-(9Z-octadecenoyl)-sphing-4-enine + cholesteryl 3-beta-D-glucoside [RHEA:58324]
  a beta-D-galactosyl-(1<->1')-N-acylsphing-4-enine + cholesterol = cholesteryl 3-beta-D-galactoside + an N-acylsphing-4-enine [RHEA:70235]
  a beta-D-glucosyl-(1<->1')-N-acylsphing-4-enine + cholesterol = cholesteryl 3-beta-D-glucoside + an N-acylsphing-4-enine [RHEA:58264]
  a beta-D-xylosyl-(1<->1')-N-acylsphing-4-enine + cholesterol = cholesteryl 3-beta-D-xyloside + an N-acylsphing-4-enine [RHEA:70239]
  beta-D-glucosyl-N-octanoylsphing-4E-enine + cholesterol = N-octanoylsphing-4-enine + cholesteryl 3-beta-D-glucoside [RHEA:70303]
  beta-D-glucosyl-(1<->1')-N-(15Z-tetracosenoyl)-sphing-4-enine + cholesterol = N-(15Z-tetracosenoyl)-sphing-4-enine + cholesteryl 3-beta-D-glucoside [RHEA:70315]
  beta-D-glucosyl-N-dodecanoylsphing-4-enine + cholesterol = N-dodecanoylsphing-4-enine + cholesteryl 3-beta-D-glucoside [RHEA:70307]
  beta-D-glucosyl-(1<->1)-N-octadecanoylsphing-4-enine + cholesterol = cholesteryl 3-beta-D-glucoside + N-octadecanoylsphing-4-enine [RHEA:70311]
  beta-D-xylosyl-(1<->1')-N-(9Z-octadecenoyl)-sphing-4-enine + cholesterol = cholesteryl 3-beta-D-xyloside + N-(9Z-octadecenoyl)-sphing-4-enine [RHEA:70251]
Member: glucosylceramidase (EC 3.2.1.45); galactosylceramidase (EC 3.2.1.46). Genes: gba1 (A0A672FWT1)
  a beta-D-glucosyl-(1<->1')-N-acylsphing-4-enine + H2O = an N-acylsphing-4-enine + D-glucose [RHEA:13269]
  a beta-D-galactosyl-(1<->1')-N-acylsphing-4-enine + cholesterol = cholesteryl 3-beta-D-galactoside + an N-acylsphing-4-enine [RHEA:70235]
  1-(beta-D-galactosyl)-N-dodecanoylsphing-4-enine + cholesterol = cholesteryl 3-beta-D-galactoside + N-dodecanoylsphing-4-enine [RHEA:70255]
  cholesteryl 3-beta-D-glucoside + H2O = cholesterol + D-glucose [RHEA:11956]
  beta-D-glucosyl-N-(9Z-octadecenoyl)-sphing-4E-enine + cholesterol = N-(9Z-octadecenoyl)-sphing-4-enine + cholesteryl 3-beta-D-glucoside [RHEA:58324]
  a beta-D-glucosyl-(1<->1')-N-acylsphing-4-enine + cholesterol = cholesteryl 3-beta-D-glucoside + an N-acylsphing-4-enine [RHEA:58264]
  a beta-D-galactosyl-(1<->1')-N-acylsphing-4-enine + H2O = D-galactose + an N-acylsphing-4-enine [RHEA:14297]
  beta-D-glucosyl-(1<->1)-N-octadecanoylsphing-4-enine + cholesterol = cholesteryl 3-beta-D-glucoside + N-octadecanoylsphing-4-enine [RHEA:70311]
  beta-D-glucosyl-N-octanoylsphing-4E-enine + cholesterol = N-octanoylsphing-4-enine + cholesteryl 3-beta-D-glucoside [RHEA:70303]
  beta-D-glucosyl-(1<->1')-N-(15Z-tetracosenoyl)-sphing-4-enine + cholesterol = N-(15Z-tetracosenoyl)-sphing-4-enine + cholesteryl 3-beta-D-glucoside [RHEA:70315]
  a beta-D-xylosyl-(1<->1')-N-acylsphing-4-enine + cholesterol = cholesteryl 3-beta-D-xyloside + an N-acylsphing-4-enine [RHEA:70239]
  beta-D-xylosyl-(1<->1')-N-(9Z-octadecenoyl)-sphing-4-enine + cholesterol = cholesteryl 3-beta-D-xyloside + N-(9Z-octadecenoyl)-sphing-4-enine [RHEA:70251]
  beta-D-glucosyl-N-dodecanoylsphing-4-enine + cholesterol = N-dodecanoylsphing-4-enine + cholesteryl 3-beta-D-glucoside [RHEA:70307]
Member. Genes: star2 (A0A672I8Y3), star (A0A672JNZ6)
  cholesterol(in) = cholesterol(out) [RHEA:39747]
Member: adrenodoxin-NADP(+) reductase (EC 1.18.1.6). Genes: fdxr (A0A672IGT3)
  2 reduced [adrenodoxin] + NADP(+) + H(+) = 2 oxidized [adrenodoxin] + NADPH [RHEA:42312]
Member: galactosylceramidase (EC 3.2.1.46); glucosylceramidase (EC 3.2.1.45). Genes: gba1 (A0A672FTF5)
  a beta-D-glucosyl-(1<->1')-N-acylsphing-4-enine + cholesterol = cholesteryl 3-beta-D-glucoside + an N-acylsphing-4-enine [RHEA:58264]
  cholesteryl 3-beta-D-glucoside + H2O = cholesterol + D-glucose [RHEA:11956]
  a beta-D-galactosyl-(1<->1')-N-acylsphing-4-enine + H2O = D-galactose + an N-acylsphing-4-enine [RHEA:14297]
  beta-D-glucosyl-N-(9Z-octadecenoyl)-sphing-4E-enine + cholesterol = N-(9Z-octadecenoyl)-sphing-4-enine + cholesteryl 3-beta-D-glucoside [RHEA:58324]
  1-(beta-D-galactosyl)-N-dodecanoylsphing-4-enine + cholesterol = cholesteryl 3-beta-D-galactoside + N-dodecanoylsphing-4-enine [RHEA:70255]
  a beta-D-glucosyl-(1<->1')-N-acylsphing-4-enine + H2O = an N-acylsphing-4-enine + D-glucose [RHEA:13269]
  a beta-D-galactosyl-(1<->1')-N-acylsphing-4-enine + cholesterol = cholesteryl 3-beta-D-galactoside + an N-acylsphing-4-enine [RHEA:70235]
  a beta-D-xylosyl-(1<->1')-N-acylsphing-4-enine + cholesterol = cholesteryl 3-beta-D-xyloside + an N-acylsphing-4-enine [RHEA:70239]
  beta-D-glucosyl-N-octanoylsphing-4E-enine + cholesterol = N-octanoylsphing-4-enine + cholesteryl 3-beta-D-glucoside [RHEA:70303]
  beta-D-glucosyl-(1<->1')-N-(15Z-tetracosenoyl)-sphing-4-enine + cholesterol = N-(15Z-tetracosenoyl)-sphing-4-enine + cholesteryl 3-beta-D-glucoside [RHEA:70315]
  beta-D-glucosyl-(1<->1)-N-octadecanoylsphing-4-enine + cholesterol = cholesteryl 3-beta-D-glucoside + N-octadecanoylsphing-4-enine [RHEA:70311]
  beta-D-glucosyl-N-dodecanoylsphing-4-enine + cholesterol = N-dodecanoylsphing-4-enine + cholesteryl 3-beta-D-glucoside [RHEA:70307]
  beta-D-xylosyl-(1<->1')-N-(9Z-octadecenoyl)-sphing-4-enine + cholesterol = cholesteryl 3-beta-D-xyloside + N-(9Z-octadecenoyl)-sphing-4-enine [RHEA:70251]
Member: glucosylceramidase (EC 3.2.1.45); galactosylceramidase (EC 3.2.1.46). Genes: gba1 (A0A672FRJ6)
  beta-D-glucosyl-N-(9Z-octadecenoyl)-sphing-4E-enine + cholesterol = N-(9Z-octadecenoyl)-sphing-4-enine + cholesteryl 3-beta-D-glucoside [RHEA:58324]
  a beta-D-glucosyl-(1<->1')-N-acylsphing-4-enine + H2O = an N-acylsphing-4-enine + D-glucose [RHEA:13269]
  a beta-D-galactosyl-(1<->1')-N-acylsphing-4-enine + cholesterol = cholesteryl 3-beta-D-galactoside + an N-acylsphing-4-enine [RHEA:70235]
  1-(beta-D-galactosyl)-N-dodecanoylsphing-4-enine + cholesterol = cholesteryl 3-beta-D-galactoside + N-dodecanoylsphing-4-enine [RHEA:70255]
  cholesteryl 3-beta-D-glucoside + H2O = cholesterol + D-glucose [RHEA:11956]
  a beta-D-glucosyl-(1<->1')-N-acylsphing-4-enine + cholesterol = cholesteryl 3-beta-D-glucoside + an N-acylsphing-4-enine [RHEA:58264]
  a beta-D-galactosyl-(1<->1')-N-acylsphing-4-enine + H2O = D-galactose + an N-acylsphing-4-enine [RHEA:14297]
  beta-D-glucosyl-N-octanoylsphing-4E-enine + cholesterol = N-octanoylsphing-4-enine + cholesteryl 3-beta-D-glucoside [RHEA:70303]
  beta-D-glucosyl-(1<->1')-N-(15Z-tetracosenoyl)-sphing-4-enine + cholesterol = N-(15Z-tetracosenoyl)-sphing-4-enine + cholesteryl 3-beta-D-glucoside [RHEA:70315]
  a beta-D-xylosyl-(1<->1')-N-acylsphing-4-enine + cholesterol = cholesteryl 3-beta-D-xyloside + an N-acylsphing-4-enine [RHEA:70239]
  beta-D-glucosyl-N-dodecanoylsphing-4-enine + cholesterol = N-dodecanoylsphing-4-enine + cholesteryl 3-beta-D-glucoside [RHEA:70307]
  beta-D-xylosyl-(1<->1')-N-(9Z-octadecenoyl)-sphing-4-enine + cholesterol = cholesteryl 3-beta-D-xyloside + N-(9Z-octadecenoyl)-sphing-4-enine [RHEA:70251]
  beta-D-glucosyl-(1<->1)-N-octadecanoylsphing-4-enine + cholesterol = cholesteryl 3-beta-D-glucoside + N-octadecanoylsphing-4-enine [RHEA:70311]
Member: glucosylceramidase (EC 3.2.1.45); galactosylceramidase (EC 3.2.1.46). Genes: gba1 (A0A672FWS6)
  beta-D-glucosyl-N-(9Z-octadecenoyl)-sphing-4E-enine + cholesterol = N-(9Z-octadecenoyl)-sphing-4-enine + cholesteryl 3-beta-D-glucoside [RHEA:58324]
  a beta-D-galactosyl-(1<->1')-N-acylsphing-4-enine + cholesterol = cholesteryl 3-beta-D-galactoside + an N-acylsphing-4-enine [RHEA:70235]
  1-(beta-D-galactosyl)-N-dodecanoylsphing-4-enine + cholesterol = cholesteryl 3-beta-D-galactoside + N-dodecanoylsphing-4-enine [RHEA:70255]
  a beta-D-glucosyl-(1<->1')-N-acylsphing-4-enine + cholesterol = cholesteryl 3-beta-D-glucoside + an N-acylsphing-4-enine [RHEA:58264]
  cholesteryl 3-beta-D-glucoside + H2O = cholesterol + D-glucose [RHEA:11956]
  a beta-D-glucosyl-(1<->1')-N-acylsphing-4-enine + H2O = an N-acylsphing-4-enine + D-glucose [RHEA:13269]
  a beta-D-galactosyl-(1<->1')-N-acylsphing-4-enine + H2O = D-galactose + an N-acylsphing-4-enine [RHEA:14297]
  beta-D-glucosyl-(1<->1)-N-octadecanoylsphing-4-enine + cholesterol = cholesteryl 3-beta-D-glucoside + N-octadecanoylsphing-4-enine [RHEA:70311]
  beta-D-xylosyl-(1<->1')-N-(9Z-octadecenoyl)-sphing-4-enine + cholesterol = cholesteryl 3-beta-D-xyloside + N-(9Z-octadecenoyl)-sphing-4-enine [RHEA:70251]
  beta-D-glucosyl-N-dodecanoylsphing-4-enine + cholesterol = N-dodecanoylsphing-4-enine + cholesteryl 3-beta-D-glucoside [RHEA:70307]
  beta-D-glucosyl-N-octanoylsphing-4E-enine + cholesterol = N-octanoylsphing-4-enine + cholesteryl 3-beta-D-glucoside [RHEA:70303]
  beta-D-glucosyl-(1<->1')-N-(15Z-tetracosenoyl)-sphing-4-enine + cholesterol = N-(15Z-tetracosenoyl)-sphing-4-enine + cholesteryl 3-beta-D-glucoside [RHEA:70315]
  a beta-D-xylosyl-(1<->1')-N-acylsphing-4-enine + cholesterol = cholesteryl 3-beta-D-xyloside + an N-acylsphing-4-enine [RHEA:70239]
